Biotin biosynthesis in Sphingomonas desiccabilis

Class: Cofactor biosynthesis. Proteins placed by automatic annotation (unreviewed entries).

Sub-pathway: 7,8-diaminononanoate from 8-amino-7-oxononanoate (SAM route)
Step 1 of 1: adenosylmethionine--8-amino-7-oxononanoate transaminase (EC 2.6.1.62). Genes: bioA (EO081_06740, A0A4Q2J0J4)
  (8S)-8-amino-7-oxononanoate + S-adenosyl-L-methionine = S-adenosyl-4-methylsulfanyl-2-oxobutanoate + (7R,8S)-7,8-diammoniononanoate [RHEA:16861]

Sub-pathway: biotin from 7,8-diaminononanoate
Step 1 of 2: dethiobiotin synthase (EC 6.3.3.3). Genes: bioD (EO081_06735, A0A4V1QPX5)
  (7R,8S)-7,8-diammoniononanoate + CO2 + ATP = (4R,5S)-dethiobiotin + ADP + phosphate + 3 H(+) [RHEA:15805]
  (7R,8S)-8-amino-7-(carboxyamino)nonanoate + ATP = (4R,5S)-dethiobiotin + ADP + phosphate + H(+) [RHEA:63684]
Step 2 of 2: biotin synthase (EC 2.8.1.6). Genes: bioB (EO081_09630, A0A4Q2ISH6)
  (4R,5S)-dethiobiotin + (sulfur carrier)-SH + 2 reduced [2Fe-2S]-[ferredoxin] + 2 S-adenosyl-L-methionine = (sulfur carrier)-H + biotin + 2 5'-deoxyadenosine + 2 L-methionine + 2 oxidized [2Fe-2S]-[ferredoxin] [RHEA:22060]
